Membrane Lipid Metabolism in Glaciecola punicea ACAM 611
Subsystem of EMBL GEMs Glaciecola punicea ACAM 611, a genome-scale metabolic model of Glaciecola punicea ACAM 611. It holds 57 reactions and 31 genes.
The model file names no subsystems; reactions are grouped by the subsystem or pathway that their identifiers have in BiGG, VMH, KEGG or MetaCyc, so a group may be only a fragment of its pathway.

- Butanoyl-CoA + Flavin adenine dinucleotide oxidized ⇌ Crotonoyl-CoA + Flavin adenine dinucleotide reduced in the cytosol. Acyl-CoA dehydrogenase (butanoyl-CoA) (EC 1.3.99.3), encoded by WP_006003359.1 or WP_006004071.1 or WP_006004621.1 or WP_081483894.1.
- (S)-3-Hydroxybutanoyl-CoA ⇌ Crotonoyl-CoA + H2O in the cytosol. 3-hydroxyacyl-CoA dehydratase (3-hydroxybutanoyl-CoA) (EC 4.2.1.55), encoded by WP_006003357.1 or WP_006003943.1 or WP_006004976.1 or WP_006007230.1 or WP_040520214.1.
- Flavin adenine dinucleotide oxidized + Hexanoyl-CoA (n-C6:0CoA) ⇌ Flavin adenine dinucleotide reduced + Trans-Hex-2-enoyl-CoA in the cytosol. Acyl-CoA dehydrogenase (hexanoyl-CoA) (EC 1.3.99.3), encoded by WP_006003359.1 or WP_006004071.1 or WP_006004621.1 or WP_081483894.1.
- (S)-3-Hydroxyhexanoyl-CoA ⇌ H2O + Trans-Hex-2-enoyl-CoA in the cytosol. 3-hydroxyacyl-CoA dehydratase (3-hydroxyhexanoyl-CoA) (EC 4.2.1.74), encoded by WP_006003943.1 or WP_006004976.1 or WP_006007230.1 or WP_040520214.1.
- Flavin adenine dinucleotide oxidized + Octanoyl-CoA (n-C8:0CoA) ⇌ Flavin adenine dinucleotide reduced + Trans-Oct-2-enoyl-CoA in the cytosol. Acyl-CoA dehydrogenase (octanoyl-CoA) (EC 1.3.99.3), encoded by WP_006003359.1 or WP_006004071.1 or WP_006004621.1 or WP_081483894.1.
- (S)-3-Hydroxyoctanoyl-CoA ⇌ H2O + Trans-Oct-2-enoyl-CoA in the cytosol. 3-hydroxyacyl-CoA dehydratase (3-hydroxyoctanoyl-CoA) (EC 4.2.1.74), encoded by WP_006003943.1 or WP_006004976.1 or WP_006007230.1 or WP_040520214.1.
- Dodecanoyl-CoA (n-C12:0CoA) + Flavin adenine dinucleotide oxidized → Trans-Dodec-2-enoyl-CoA + Flavin adenine dinucleotide reduced in the cytosol. Acyl-CoA dehydrogenase (dodecanoyl-CoA) (EC 1.3.99.3), encoded by WP_006003359.1 or WP_006004071.1 or WP_006004621.1 or WP_081483894.1.
- (S)-3-Hydroxydodecanoyl-CoA ⇌ Trans-Dodec-2-enoyl-CoA + H2O in the cytosol. 3-hydroxyacyl-CoA dehydratase (3-hydroxydodecanoyl-CoA) (EC 4.2.1.74), encoded by WP_006003943.1 or WP_006004976.1 or WP_006007230.1 or WP_040520214.1.
- Flavin adenine dinucleotide oxidized + Tetradecanoyl-CoA (n-C14:0CoA) ⇌ Flavin adenine dinucleotide reduced + Trans-Tetradec-2-enoyl-CoA in the cytosol. Acyl-CoA dehydrogenase (tetradecanoyl-CoA) (EC 1.3.99.3), encoded by WP_006003359.1 or WP_006004071.1 or WP_006004621.1 or WP_081483894.1.
- Tetradecenoyl-CoA (n-C14:1CoA) ⇌ Trans-Tetradec-2-enoyl-CoA in the cytosol. 3-cis-2-trans-enoyl-CoA isomerase (EC 5.3.3.8), encoded by WP_006003943.1 or WP_006007230.1 or WP_040520214.1.
- (S)-3-Hydroxytetradecanoyl-CoA ⇌ H2O + Trans-Tetradec-2-enoyl-CoA in the cytosol. 3-hydroxyacyl-CoA dehydratase (3-hydroxytetradecanoyl-CoA) (EC 4.2.1.74), encoded by WP_006003943.1 or WP_006004976.1 or WP_006007230.1 or WP_040520214.1.
- Flavin adenine dinucleotide oxidized + Stearoyl-CoA (n-C18:0CoA) ⇌ Flavin adenine dinucleotide reduced + Trans-Octadec-2-enoyl-CoA in the cytosol. Acyl-CoA dehydrogenase (octadecanoyl-CoA), encoded by WP_006003359.1 or WP_006004071.1 or WP_081483894.1.
- Octadecenoyl-CoA (n-C18:1CoA) ⇌ Trans-Octadec-2-enoyl-CoA in the cytosol. 3-cis-2-trans-enoyl-CoA isomerase (EC 5.3.3.8), encoded by WP_006003943.1 or WP_006007230.1 or WP_040520214.1.
- (S)-3-Hydroxyoctadecanoyl-CoA ⇌ H2O + Trans-Octadec-2-enoyl-CoA in the cytosol. 3-hydroxyacyl-CoA dehydratase (3-hydroxyoctadecanoyl-CoA) (EC 4.2.1.134), encoded by WP_006003943.1 or WP_006004976.1 or WP_006007230.1 or WP_040520214.1.
- Hexadecenoyl-CoA (n-C16:1CoA) ⇌ Trans-Hexadec-2-enoyl-CoA in the cytosol. 3-cis-2-trans-enoyl-CoA isomerase (EC 5.3.3.8), encoded by WP_006003943.1 or WP_006007230.1 or WP_040520214.1.
- Flavin adenine dinucleotide oxidized + Palmitoyl-CoA (n-C16:0CoA) ⇌ Flavin adenine dinucleotide reduced + Trans-Hexadec-2-enoyl-CoA in the cytosol. Acyl-CoA dehydrogenase (hexadecanoyl-CoA) (EC 1.3.99.3), encoded by WP_006003359.1 or WP_006004071.1 or WP_006004621.1 or WP_081483894.1.
- (S)-3-Hydroxyhexadecanoyl-CoA ⇌ H2O + Trans-Hexadec-2-enoyl-CoA in the cytosol. 3-hydroxyacyl-CoA dehydratase (3-hydroxyhexadecanoyl-CoA) (EC 4.2.1.74), encoded by WP_006003943.1 or WP_006004976.1 or WP_006007230.1 or WP_040520214.1.
- Glycerol 3-phosphate + 0.14 Cis-hexadec-9-enoyl-[acyl-carrier protein] (n-C16:1) + 0.04 Myristoyl-ACP (n-C14:0ACP) + Cis-octadec-11-enoyl-[acyl-carrier protein] (n-C18:1) + 0.72 Palmitoyl-ACP (n-C16:0ACP) + 0.1 Cis-tetradec-7-enoyl-[acyl-carrier protein] (n-C14:1) → 2 Acyl carrier protein + 0.02 Phosphatidate (E.coli) in the cytosol. Phosphatidic acid synthase (Ecoli), encoded by WP_006003049.1 and WP_006004386.1.
- Acyl carrier protein + Acetyl-CoA ⇌ Acetyl-ACP + Coenzyme A in the cytosol. Acetyl-CoA ACP transacylase (EC 2.3.1.86), encoded by WP_006003189.1 or WP_006003863.1 or WP_006006466.1 or (WP_006003857.1 and WP_006003863.1).
- Acetyl-ACP + H+ + Malonyl-[acyl-carrier protein] → Acyl carrier protein + Acetoacetyl-ACP + CO2 in the cytosol. Beta-ketoacyl-ACP synthase (EC 2.3.1.86), encoded by WP_006003189.1 or WP_006003854.1 or WP_006006466.1.
- Acyl carrier protein + Malonyl-CoA ⇌ Coenzyme A + Malonyl-[acyl-carrier protein] in the cytosol. Malonyl-CoA-ACP transacylase (EC 2.3.1.86), encoded by WP_040520144.1 or (WP_006003857.1 and WP_040520144.1).
- Acetyl-CoA + H+ + Malonyl-[acyl-carrier protein] → Acetoacetyl-ACP + CO2 + Coenzyme A in the cytosol. Beta-ketoacyl-ACP synthase (2) (EC 2.3.1.180), encoded by WP_006003863.1 or WP_006006466.1.
- Dodecanoyl-ACP (n-C12:0ACP) + 2 H+ + Malonyl-[acyl-carrier protein] + Nicotinamide adenine dinucleotide phosphate - reduced → (R)-3-Hydroxytetradecanoyl-[acyl-carrier protein] + Acyl carrier protein + CO2 + Nicotinamide adenine dinucleotide phosphate in the cytosol. 3-hydroxy-myristoyl-ACP synthesis, encoded by (WP_006003189.1 and WP_006003859.1) or (WP_006003854.1 and WP_006003859.1).
- H+ + Malonyl-[acyl-carrier protein] → Acetyl-ACP + CO2 in the cytosol. Malonyl-ACP decarboxylase (EC 4.1.1.87), encoded by WP_006003189.1 or WP_006006466.1.
- CTP + H+ + 0.02 Phosphatidate (E.coli) ⇌ Diphosphate + 0.02 CDPdiacylglycerol (E coli) in the cytosol. CDP-Diacylglycerol synthetase (Ecoli), encoded by WP_006004742.1.
- Glycerol 3-phosphate + 0.02 CDPdiacylglycerol (E coli) ⇌ CMP + H+ + 0.02 Phosphatidylglycerophosphate (Ecoli) in the cytosol. Phosphatidylglycerol synthase (Ecoli), no gene assigned.
- H2O + 0.02 Phosphatidylglycerophosphate (Ecoli) → Phosphate + 0.02 Phosphatidylglycerol (Ecoli) in the cytosol. Phosphatidylglycerol phosphate phosphatase (Ecoli) (EC 3.1.3.27), encoded by WP_006002492.1.
- L-Serine + 0.02 CDPdiacylglycerol (E coli) ⇌ CMP + H+ + 0.02 Phosphatidylserine (Ecoli) in the cytosol. Phosphatidylserine syntase (Ecoli), no gene assigned.
- H+ + 0.02 Phosphatidylserine (Ecoli) → CO2 + 0.02 Phosphatidylethanolamine (ecoli) in the cytosol. Phosphatidylserine decarboxylase (Ecoli) (EC 4.1.1.65), encoded by WP_006007254.1.
- 2 Acetyl-CoA ⇌ Acetoacetyl-CoA + Coenzyme A in the cytosol. Acetyl-CoA C-acetyltransferase (EC 2.3.1.9), encoded by WP_006002718.1 or WP_006004974.1 or WP_006005447.1 or WP_006006641.1 or WP_006007232.1.
- Acetoacetyl-CoA + H+ + Nicotinamide adenine dinucleotide - reduced ⇌ (S)-3-Hydroxybutanoyl-CoA + Nicotinamide adenine dinucleotide in the cytosol. 3-hydroxyacyl-CoA dehydrogenase (acetoacetyl-CoA) (EC 1.1.1.35), encoded by WP_006004976.1 or WP_006007230.1.
- (S)-3-Hydroxybutanoyl-CoA + Nicotinamide adenine dinucleotide → Acetoacetyl-CoA + H+ + Nicotinamide adenine dinucleotide - reduced in the cytosol. 3-hydroxyacyl-CoA dehydrogenase (acetoacetyl-CoA) (EC 1.1.1.35), encoded by WP_006003357.1 or WP_006004976.1 or WP_006005283.1 or WP_006007230.1.
- Acetoacetyl-CoA + Coenzyme A → 2 Acetyl-CoA in the cytosol. 3-ketoacyl-CoA thiolase (EC 2.3.1.9), encoded by WP_006002718.1 or WP_006004974.1 or WP_006007232.1.
- Acetyl-CoA + Butanoyl-CoA ⇌ 3-Oxohexanoyl-CoA + Coenzyme A in the cytosol. Acetyl-CoA C-acyltransferase (butanoyl-CoA) (r) (EC 2.3.1.9), encoded by WP_006002718.1 or WP_006004974.1 or WP_006006641.1 or WP_006007232.1.
- 3-Oxohexanoyl-CoA + H+ + Nicotinamide adenine dinucleotide - reduced ⇌ (S)-3-Hydroxyhexanoyl-CoA + Nicotinamide adenine dinucleotide in the cytosol. 3-hydroxyacyl-CoA dehydrogenase (3-oxohexanoyl-CoA) (EC 1.1.1.35), encoded by WP_006004976.1 or WP_006007230.1.
- (S)-3-Hydroxyhexanoyl-CoA + Nicotinamide adenine dinucleotide → 3-Oxohexanoyl-CoA + H+ + Nicotinamide adenine dinucleotide - reduced in the cytosol. 3-hydroxyacyl-CoA dehydrogenase (3-oxohexanoyl-CoA) (EC 1.1.1.35), encoded by WP_006004976.1 or WP_006005283.1 or WP_006007230.1.
- Acetyl-CoA + Hexanoyl-CoA (n-C6:0CoA) ⇌ 3-Oxooctanoyl-CoA + Coenzyme A in the cytosol. Acetyl-CoA C-acyltransferase (hexanoyl-CoA) (r) (EC 2.3.1.9), encoded by WP_006002718.1 or WP_006004974.1 or WP_006006641.1 or WP_006007232.1.
- 3-Oxooctanoyl-CoA + H+ + Nicotinamide adenine dinucleotide - reduced ⇌ (S)-3-Hydroxyoctanoyl-CoA + Nicotinamide adenine dinucleotide in the cytosol. 3-hydroxyacyl-CoA dehydrogenase (3-oxooctanoyl-CoA) (EC 1.1.1.35), encoded by WP_006004976.1 or WP_006007230.1.
- (S)-3-Hydroxyoctanoyl-CoA + Nicotinamide adenine dinucleotide → 3-Oxooctanoyl-CoA + H+ + Nicotinamide adenine dinucleotide - reduced in the cytosol. 3-hydroxyacyl-CoA dehydrogenase (3-oxooctanoyl-CoA) (EC 1.1.1.35), encoded by WP_006004976.1 or WP_006005283.1 or WP_006007230.1.
- Acetyl-CoA + Octanoyl-CoA (n-C8:0CoA) ⇌ 3-Oxodecanoyl-CoA + Coenzyme A in the cytosol. Acetyl-CoA C-acyltransferase (octanoyl-CoA) (r) (EC 2.3.1.9), encoded by WP_006002718.1 or WP_006004974.1 or WP_006006641.1 or WP_006007232.1.
- 3-Oxodecanoyl-CoA + H+ + Nicotinamide adenine dinucleotide - reduced ⇌ (S)-3-Hydroxydecanoyl-CoA + Nicotinamide adenine dinucleotide in the cytosol. 3-hydroxyacyl-CoA dehydrogenase (3-oxodecanoyl-CoA) (EC 1.1.1.35), encoded by WP_006004976.1 or WP_006007230.1.
- (S)-3-Hydroxydecanoyl-CoA ⇌ Trans-Dec-2-enoyl-CoA + H2O in the cytosol. 3-hydroxyacyl-CoA dehydratase (3-hydroxydecanoyl-CoA) (EC 4.2.1.74), encoded by WP_006003943.1 or WP_006004976.1 or WP_006007230.1 or WP_040520214.1.
- Decanoyl-CoA (n-C10:0CoA) + Flavin adenine dinucleotide oxidized ⇌ Trans-Dec-2-enoyl-CoA + Flavin adenine dinucleotide reduced in the cytosol. Acyl-CoA dehydrogenase (decanoyl-CoA) (EC 1.3.99.3), encoded by WP_006003359.1 or WP_006004071.1 or WP_006004621.1 or WP_081483894.1.
- (S)-3-Hydroxydecanoyl-CoA + Nicotinamide adenine dinucleotide → 3-Oxodecanoyl-CoA + H+ + Nicotinamide adenine dinucleotide - reduced in the cytosol. 3-hydroxyacyl-CoA dehydrogenase (3-oxodecanoyl-CoA) (EC 1.1.1.35), encoded by WP_006004976.1 or WP_006005283.1 or WP_006007230.1.
- Acetyl-CoA + Dodecanoyl-CoA (n-C12:0CoA) ⇌ 3-Oxotetradecanoyl-CoA + Coenzyme A in the cytosol. Acetyl-CoA C-acyltransferase (dodecanoyl-CoA) (r) (EC 2.3.1.9), encoded by WP_006002718.1 or WP_006004974.1 or WP_006006641.1 or WP_006007232.1.
- 3-Oxotetradecanoyl-CoA + H+ + Nicotinamide adenine dinucleotide - reduced ⇌ (S)-3-Hydroxytetradecanoyl-CoA + Nicotinamide adenine dinucleotide in the cytosol. 3-hydroxyacyl-CoA dehydrogenase (3-oxotetradecanoyl-CoA) (EC 1.1.1.35), encoded by WP_006004976.1 or WP_006007230.1.
- (S)-3-Hydroxytetradecanoyl-CoA + Nicotinamide adenine dinucleotide → 3-Oxotetradecanoyl-CoA + H+ + Nicotinamide adenine dinucleotide - reduced in the cytosol. 3-hydroxyacyl-CoA dehydrogenase (3-oxotetradecanoyl-CoA) (EC 1.1.1.35), encoded by WP_006004976.1 or WP_006005283.1 or WP_006007230.1.
- Acetyl-CoA + Tetradecanoyl-CoA (n-C14:0CoA) ⇌ 3-Oxohexadecanoyl-CoA + Coenzyme A in the cytosol. Acetyl-CoA C-acyltransferase (tetradecanoyl-CoA) (r) (EC 2.3.1.9), encoded by WP_006002718.1 or WP_006004974.1 or WP_006006641.1 or WP_006007232.1.
- 3-Oxohexadecanoyl-CoA + H+ + Nicotinamide adenine dinucleotide - reduced ⇌ (S)-3-Hydroxyhexadecanoyl-CoA + Nicotinamide adenine dinucleotide in the cytosol. 3-hydroxyacyl-CoA dehydrogenase (3-oxohexadecanoyl-CoA) (EC 1.1.1.35), encoded by WP_006004976.1 or WP_006007230.1.
- (S)-3-Hydroxyhexadecanoyl-CoA + Nicotinamide adenine dinucleotide → 3-Oxohexadecanoyl-CoA + H+ + Nicotinamide adenine dinucleotide - reduced in the cytosol. 3-hydroxyacyl-CoA dehydrogenase (3-oxohexadecanoyl-CoA) (EC 1.1.1.35), encoded by WP_006004976.1 or WP_006005283.1 or WP_006007230.1.
- 3-Oxooctadecanoyl-CoA + Coenzyme A ⇌ Acetyl-CoA + Palmitoyl-CoA (n-C16:0CoA) in the cytosol. Acetyl-CoA acyltransferase (hexadecanoyl-CoA), (r), encoded by WP_006002718.1 or WP_006004974.1 or WP_006006641.1 or WP_006007232.1.
- Acetyl-CoA + ATP + Bicarbonate → ADP + H+ + Malonyl-CoA + Phosphate in the cytosol. Acetyl-CoA carboxylase (EC 6.4.1.2), encoded by WP_006004206.1 and WP_006004480.1 and WP_006004482.1 and WP_006004763.1.
- 3-Oxododecanoyl-CoA + Coenzyme A → Acetyl-CoA + Decanoyl-CoA (n-C10:0CoA) in the cytosol. Acetyl-CoA C-acyltransferase (decanoyl-CoA) (r) (EC 2.3.1.9), encoded by WP_006002718.1 or WP_006004974.1 or WP_006006641.1 or WP_006007232.1.
- 3-Oxododecanoyl-CoA + H+ + Nicotinamide adenine dinucleotide - reduced ⇌ (S)-3-Hydroxydodecanoyl-CoA + Nicotinamide adenine dinucleotide in the cytosol. 3-hydroxyacyl-CoA dehydrogenase (3-oxododecanoyl-CoA) (EC 1.1.1.35), encoded by WP_006004976.1 or WP_006007230.1.
- (S)-3-Hydroxydodecanoyl-CoA + Nicotinamide adenine dinucleotide → 3-Oxododecanoyl-CoA + H+ + Nicotinamide adenine dinucleotide - reduced in the cytosol. 3-hydroxyacyl-CoA dehydrogenase (3-oxododecanoyl-CoA) (EC 1.1.1.35), encoded by WP_006004976.1 or WP_006005283.1 or WP_006007230.1.
- 3-Oxooctadecanoyl-CoA + H+ + Nicotinamide adenine dinucleotide - reduced ⇌ (S)-3-Hydroxyoctadecanoyl-CoA + Nicotinamide adenine dinucleotide in the cytosol. 3-hydroxyacyl-CoA dehydrogenase (3-oxooctadecanoyl-CoA), peroxisomal (EC 1.1.1.35), encoded by WP_006004976.1 or WP_006007230.1.
- (S)-3-Hydroxyoctadecanoyl-CoA + Nicotinamide adenine dinucleotide → 3-Oxooctadecanoyl-CoA + H+ + Nicotinamide adenine dinucleotide - reduced in the cytosol. 3-hydroxyacyl-CoA dehydrogenase (3-oxooctadecanoyl-CoA) (EC 1.1.1.35), encoded by WP_006004976.1 or WP_006007230.1.

Genes: WP_006002718.1, WP_006004974.1, WP_006005447.1, WP_006006641.1, WP_006007232.1, WP_006004206.1, WP_006004480.1, WP_006004482.1, WP_006004763.1, WP_006003359.1, WP_006004071.1, WP_006004621.1, WP_081483894.1, WP_006003189.1, WP_006003863.1, WP_006006466.1, WP_006003857.1, WP_006003943.1, WP_006007230.1, WP_040520214.1, WP_006004742.1, WP_006003357.1, WP_006004976.1, WP_006005283.1, WP_006003854.1, WP_006003859.1, WP_040520144.1, WP_006003049.1, WP_006004386.1, WP_006002492.1, WP_006007254.1